Pentose phosphate pathway in Xiamenia xianingshaonis zg-886

Genome GCF_017945865.1 (Actinomycetota); 4 of 8 orthologous groups present.

- Pgl, 6-phosphogluconolactonase (COG0363; EC 3.1.1.31): J7S26_RS05730 (WP_166078960.1, 241 aa)
  6-phospho-D-glucono-1,5-lactone + H2O = 6-phospho-D-gluconate + H(+)
- Rpe, Ribulose-5-phosphate 3-epimerase (COG0036; EC 5.1.3.1): J7S26_RS02880 (WP_166339615.1, 235 aa)
  D-ribulose 5-phosphate = D-xylulose 5-phosphate
- RpiB, Ribose 5-phosphate isomerase B (COG0698; EC 5.3.1.6): J7S26_RS01655 (WP_165059615.1, 145 aa)
  aldehydo-D-ribose 5-phosphate = D-ribulose 5-phosphate
- TalB, Transaldolase (COG0176; EC 2.2.1.2): J7S26_RS02105 (WP_165061119.1, 226 aa)
  D-sedoheptulose 7-phosphate + D-glyceraldehyde 3-phosphate = D-erythrose 4-phosphate + beta-D-fructose 6-phosphate
Not found in this genome: Zwf (COG0364), Gnd (COG0362), RpiA (COG0120), TktA (COG0021)
